Lysine biosynthesis - Schaalia odontolytica
KEGG pathway soo00300
Organism: Schaalia odontolytica (Prokaryotes > Bacteria > Actinomycetota > Schaalia)
The steps and any description are KEGG's general ones. This genome's genes are matched to them by orthology.
Class: Metabolism > Amino acid metabolism

## Lysine biosynthesis, succinyl-DAP pathway, aspartate => lysine (module M00016, partly present)
(1) L-Aspartate => 4-Phospho-L-aspartate. ATP + L-Aspartate <=> ADP + 4-Phospho-L-aspartate (R00480, EC 2.7.2.4). Catalysed by aspartate kinase: FBF35_09675.
(2) 4-Phospho-L-aspartate => L-Aspartate 4-semialdehyde. L-Aspartate 4-semialdehyde + Orthophosphate + NADP+ <=> 4-Phospho-L-aspartate + NADPH + H+ (R02291, EC 1.2.1.11). Catalysed by aspartate-semialdehyde dehydrogenase: FBF35_09670.
(3) L-Aspartate 4-semialdehyde => (2S,4S)-4-Hydroxy-2,3,4,5-tetrahydrodipicolinate. L-Aspartate 4-semialdehyde + Pyruvate <=> (2S,4S)-4-Hydroxy-2,3,4,5-tetrahydrodipicolinate + H2O (R10147, EC 4.3.3.7). Catalysed by 4-hydroxy-tetrahydrodipicolinate synthase: FBF35_02120, dapA (FBF35_06760).
(4) (2S,4S)-4-Hydroxy-2,3,4,5-tetrahydrodipicolinate => 2,3,4,5-Tetrahydrodipicolinate. 2,3,4,5-Tetrahydrodipicolinate + NAD+ + H2O <=> (2S,4S)-4-Hydroxy-2,3,4,5-tetrahydrodipicolinate + NADH + H+ (R04198, EC 1.17.1.8). Catalysed by 4-hydroxy-tetrahydrodipicolinate reductase: FBF35_06770. Alternatively: 2,3,4,5-Tetrahydrodipicolinate + NADP+ + H2O <=> (2S,4S)-4-Hydroxy-2,3,4,5-tetrahydrodipicolinate + NADPH + H+ (R04199, EC 1.17.1.8). Catalysed by 4-hydroxy-tetrahydrodipicolinate reductase: FBF35_06770.
(5) 2,3,4,5-Tetrahydrodipicolinate => N-Succinyl-2-L-amino-6-oxoheptanedioate. Succinyl-CoA + 2,3,4,5-Tetrahydrodipicolinate + H2O <=> CoA + N-Succinyl-2-L-amino-6-oxoheptanedioate (R04365, EC 2.3.1.117). Catalysed by 2,3,4,5-tetrahydropyridine-2,6-dicarboxylate N-succinyltransferase: dapD (FBF35_07905).
(6) N-Succinyl-2-L-amino-6-oxoheptanedioate <=> N-Succinyl-LL-2,6-diaminoheptanedioate. Reaction R04475. No gene is listed for this step.
(7) N-Succinyl-LL-2,6-diaminoheptanedioate => LL-2,6-Diaminoheptanedioate. N-Succinyl-LL-2,6-diaminoheptanedioate + H2O <=> Succinate + LL-2,6-Diaminoheptanedioate (R02734, EC 3.5.1.18). Catalysed by succinyl-diaminopimelate desuccinylase: dapE (FBF35_02705).
(8) LL-2,6-Diaminoheptanedioate <=> meso-2,6-Diaminoheptanedioate (R02735, EC 5.1.1.7). Catalysed by diaminopimelate epimerase: dapF (FBF35_06665).
(9) meso-2,6-Diaminoheptanedioate => L-Lysine. meso-2,6-Diaminoheptanedioate <=> L-Lysine + CO2 (R00451, EC 4.1.1.20). Catalysed by diaminopimelate decarboxylase: lysA (FBF35_03375).

## Further reactions
- 2-Oxoadipate <=> L-2-Aminoadipate. L-2-Aminoadipate + 2-Oxoglutarate <=> 2-Oxoadipate + L-Glutamate (R01939, EC 2.6.1.39). Catalysed by 2-aminoadipate transaminase: FBF35_10395.
- meso-2,6-Diaminoheptanedioate => UDP-N-acetylmuramoyl-L-alanyl-gamma-D-glutamyl-meso-2,6-diaminopimelate. ATP + UDP-N-acetylmuramoyl-L-alanyl-D-glutamate + meso-2,6-Diaminoheptanedioate <=> ADP + Orthophosphate + UDP-N-acetylmuramoyl-L-alanyl-gamma-D-glutamyl-meso-2,6-diaminopimelate (R02788, EC 6.3.2.13). Catalysed by UDP-N-acetylmuramoyl-L-alanyl-D-glutamate--2,6-diaminopimelate ligase: FBF35_05395.
- UDP-N-acetylmuramoyl-L-alanyl-gamma-D-glutamyl-meso-2,6-diaminopimelate => UDP-N-acetylmuramoyl-L-alanyl-D-glutamyl-6-carboxy-L-lysyl-D-alanyl-D-alanine. ATP + UDP-N-acetylmuramoyl-L-alanyl-gamma-D-glutamyl-meso-2,6-diaminopimelate + D-Alanyl-D-alanine <=> ADP + Orthophosphate + UDP-N-acetylmuramoyl-L-alanyl-D-glutamyl-6-carboxy-L-lysyl-D-alanyl-D-alanine (R04617, EC 6.3.2.10). Catalysed by UDP-N-acetylmuramoyl-tripeptide--D-alanyl-D-alanine ligase: FBF35_06560.
- L-Homoserine <=> L-Aspartate 4-semialdehyde. L-Homoserine + NAD+ <=> L-Aspartate 4-semialdehyde + NADH + H+ (R01773, EC 1.1.1.3). Catalysed by homoserine dehydrogenase: FBF35_04090.
- L-Homoserine <=> L-Aspartate 4-semialdehyde. L-Homoserine + NADP+ <=> L-Aspartate 4-semialdehyde + NADPH + H+ (R01775, EC 1.1.1.3). Catalysed by homoserine dehydrogenase: FBF35_04090.
